1192864.20 (emmamglass/ProbioticsAndWomensHealth): Citrate cycle (TCA cycle)
Organism: Leptospira mayottensis 200901116
12 reactions and 16 genes.
The model file names no subsystems; reactions are grouped by the subsystem or pathway that their identifiers have in BiGG, VMH, KEGG or MetaCyc, so a group may be only a fragment of its pathway.
Identifiers like caba:SBC2_75270 are KEGG genes, often of other species, which seem to stand in for this genome's matching genes.

reaction | equation | compartment | EC | gene rule | PMID
rxn30643_c: Complex_II | Succinate + Q <-> Fumarate + QH2 | cytosol | 1.3.5.1 | caba:SBC2_75270 or lmay:DPV73_15290 or lmay:DPV73_15295 or lmay:DPV73_15285 | -
rxn33856_c: Fumarate Hydratase | L-Malate <-> H2O + Fumarate | cytosol | 4.2.1.2 | lmay:DPV73_04685 | -
rxn34245_c: Malate Dehydrogenase (Nad) | L-Malate + NAD <-> NADH + Oxaloacetate + H+ | cytosol | 1.1.1.299, 1.1.1.37 | lmay:DPV73_13685 | -
rxn34204_c: Citrate Synthase | H2O + Acetyl-CoA + Oxaloacetate -> Citrate + CoA + H+ | cytosol | 2.3.3.1, 2.3.3.16, 2.3.3.3 | lmay:DPV73_08110 or lmay:DPV73_09830 | -
rxn33231_c: Aconitate Hydratase | Citrate <-> H2O + cis-Aconitate | cytosol | 4.2.1.3, 4.2.1.4 | hyf:DTO96_101282 or lmay:DPV73_19375 | -
rxn34304_c: Aconitate Hydratase, Cytoplasmic, Putative / Citrate Hydro-Lyase/Aconitase, Putative | cis-Aconitate + H2O <-> Isocitrate | cytosol | 4.2.1.3 | hyf:DTO96_101282 or lmay:DPV73_19375 | -
rxn32171_c: Isocitrate:Nadp+ Oxidoreductase | NADP + Isocitrate <-> NADPH + H+ + Oxalosuccinate | cytosol | 1.1.1.42 | lmay:DPV73_04355 or lmay:DPV73_06685 | -
rxn25051_c: IDH (ambiguous) | Oxalosuccinate + H+ -> CO2 + 2-Oxoglutarate | cytosol | 1.1.1.42, 4.1.1.- | lmay:DPV73_04355 or lmay:DPV73_06685 | -
rxn31217_c: 2-Oxoglutarate Dehydrogenase E1 Component, Putative / Oxoglutarate Decarboxylase, Putative / Alpha-Ketoglutaric Dehydrogenase, Putative | 2-Oxoglutarate + TPP + H+ -> 3-Carboxy-1-hydroxypropyl-ThPP + CO2 | cytosol | 1.2.4.2 | lmay:DPV73_17135 | -
rxn31243_c: 2-oxoglutarate dehydrogenase E1 component, putative / oxoglutarate decarboxylase, putative / alpha-ketoglutaric dehydrogenase, putative | 3-Carboxy-1-hydroxypropyl-ThPP + Enzyme N6-(lipoyl)lysine <-> TPP + S-Succinyldihydrolipoamide-E | cytosol | 1.2.4.2 | lmay:DPV73_17135 | -
rxn31235_c: 2-oxoacid dehydrogenase family protein | Succinyl-CoA + Dihydrolipoamide-E <-> S-Succinyldihydrolipoamide-E + CoA | cytosol | 2.3.1.61 | lmay:DPV73_17145 | -
rxn28991_c: Succinate Thiokinase | ATP + CoA + Succinate <-> ADP + Phosphate + Succinyl-CoA | cytosol | 6.2.1.5 | lmay:DPV73_00525 or lmay:DPV73_00530 | -